EMBL GEMs Leucobacter musarum subsp musarum CBX152: Transport, Outer Membrane
Organism: Leucobacter musarum subsp musarum CBX152
7 reactions and 1 gene.
The model file names no subsystems; reactions are grouped by the subsystem or pathway that their identifiers have in BiGG, VMH, KEGG or MetaCyc, so a group may be only a fragment of its pathway.

1. Ketogluconate transport via diffusion  extracellular to periplasm (2DHGLCNtex)
   2-Dehydro-D-gluconate [extracellular space] <-> 2-Dehydro-D-gluconate [periplasm]

2. 4-hydroxybenzaldehyde transport via diffusion (extracellular to periplasm) (4HBALDtex)
   4-Hydroxybenzaldehyde [extracellular space] <-> 4-Hydroxybenzaldehyde [periplasm]

3. Benzyl alcohol transport via diffusion (extraorganism to periplasm) (BZALCtex)
   Benzyl alcohol [periplasm] <-> Benzyl alcohol [extracellular space]

4. Fatty acid (dodecanoate) transport via facilitated irreversible diffusion (extracellular to periplasm) (DDCAtexi)
   Dodecanoate (n-C12:0) [extracellular space] -> Dodecanoate (n-C12:0) [periplasm]

5. 4-hydroxyphenylacetate transport via diffusion (extracellular to periplasm) (HPAtex)
   4-Hydroxyphenylacetate [extracellular space] <-> 4-Hydroxyphenylacetate [periplasm]
   Genes: WP_053351472.1

6. Protoheme transport irreversible out via diffusion (periplasm to extracellular) (PHEMEtiex)
   Protoheme [periplasm] -> Protoheme [extracellular space]

7. Salmochelin S4 Fe III transport via ton system extracellular (SALCHS4FEtonex)
   H+ [periplasm] + Salmochelin-S4-Fe-III [extracellular space] -> H+ [cytosol] + Salmochelin-S4-Fe-III [periplasm]